Organism: Paenirhizobium naphthalenivorans. Proteins placed by automatic annotation (unreviewed entries).

Sub-pathway: alpha-ribazole from 5,6-dimethylbenzimidazole
Step 1 of 2: nicotinate-nucleotide--dimethylbenzimidazole phosphoribosyltransferase (EC 2.4.2.21). Genes: cobT_1 (RNA01_00190, A0A512HCB8), cobT_3 (RNA01_34370, A0A512HM30)
  5,6-dimethylbenzimidazole + nicotinate beta-D-ribonucleotide = alpha-ribazole 5'-phosphate + nicotinate + H(+) [RHEA:11196]

Pathway: alpha-ribazole biosynthesis (nucleoside biosynthesis) in Paenirhizobium naphthalenivorans.
